One subsystem of AGORA2 Clostridiales incertae sedis nov ERR2221176, a genome-scale metabolic model of Clostridiales incertae sedis nov ERR2221176, version 2.01: 11 reactions and 36 genes.

reaction | equation | compartment | EC | gene rule | PMID
L-Arogenate hydro-lyase | L-Arogenate + H+ => CO2 + H2O + L-phenylalanine | cytosol | 4.2.1.51 | Clostridiales_incertae_sedis_nov_ERR2221176.RAST.CDS.2806 | -
Phenylalanine Transaminase | 2-Oxoglutarate + L-phenylalanine <=> L-glutamate + keto-phenylpyruvate | cytosol | 2.6.1.1, 2.6.1.42, 2.6.1.5, 2.6.1.57, 2.6.1.58, 2.6.1.9 | (Clostridiales_incertae_sedis_nov_ERR2221176.RAST.CDS.340 or Clostridiales_incertae_sedis_nov_ERR2221176.RAST.CDS.3407 or Clostridiales_incertae_sedis_nov_ERR2221176.RAST.CDS.3369 or Clostridiales_incertae_sedis_nov_ERR2221176.RAST.CDS.280 or Clostridiales_incertae_sedis_nov_ERR2221176.RAST.CDS.3082) or Clostridiales_incertae_sedis_nov_ERR2221176.RAST.CDS.269 or (Clostridiales_incertae_sedis_nov_ERR2221176.RAST.CDS.1601 or Clostridiales_incertae_sedis_nov_ERR2221176.RAST.CDS.340 or Clostridiales_incertae_sedis_nov_ERR2221176.RAST.CDS.2585 or Clostridiales_incertae_sedis_nov_ERR2221176.RAST.CDS.2887 or Clostridiales_incertae_sedis_nov_ERR2221176.RAST.CDS.1866 or Clostridiales_incertae_sedis_nov_ERR2221176.RAST.CDS.294 or Clostridiales_incertae_sedis_nov_ERR2221176.RAST.CDS.335 or Clostridiales_incertae_sedis_nov_ERR2221176.RAST.CDS.18 or Clostridiales_incertae_sedis_nov_ERR2221176.RAST.CDS.1993 or Clostridiales_incertae_sedis_nov_ERR2221176.RAST.CDS.3407 or Clostridiales_incertae_sedis_nov_ERR2221176.RAST.CDS.248 or Clostridiales_incertae_sedis_nov_ERR2221176.RAST.CDS.3369 or Clostridiales_incertae_sedis_nov_ERR2221176.RAST.CDS.1613 or Clostridiales_incertae_sedis_nov_ERR2221176.RAST.CDS.502 or Clostridiales_incertae_sedis_nov_ERR2221176.RAST.CDS.3082 or Clostridiales_incertae_sedis_nov_ERR2221176.RAST.CDS.1270 or Clostridiales_incertae_sedis_nov_ERR2221176.RAST.CDS.3 or Clostridiales_incertae_sedis_nov_ERR2221176.RAST.CDS.1370 or Clostridiales_incertae_sedis_nov_ERR2221176.RAST.CDS.370 or Clostridiales_incertae_sedis_nov_ERR2221176.RAST.CDS.280 or Clostridiales_incertae_sedis_nov_ERR2221176.RAST.CDS.217 or Clostridiales_incertae_sedis_nov_ERR2221176.RAST.CDS.2062 or Clostridiales_incertae_sedis_nov_ERR2221176.RAST.CDS.879 or Clostridiales_incertae_sedis_nov_ERR2221176.RAST.CDS.3306 or Clostridiales_incertae_sedis_nov_ERR2221176.RAST.CDS.85 or Clostridiales_incertae_sedis_nov_ERR2221176.RAST.CDS.3560) | -
3-deoxy-D-arabino-heptulosonate 7-phosphate synthetase | D-Erythrose 4-phosphate + H2O + Phosphoenolpyruvate => 2-Dehydro-3-deoxy-D-arabino-heptonate 7-phosphate + phosphate | cytosol | 4.1.2.15 | Clostridiales_incertae_sedis_nov_ERR2221176.RAST.CDS.1940 | -
3-dehydroquinate synthase | 2-Dehydro-3-deoxy-D-arabino-heptonate 7-phosphate => 3-Dehydroquinate + phosphate | cytosol | 4.2.3.4 | Clostridiales_incertae_sedis_nov_ERR2221176.RAST.CDS.1942 | -
3-dehydroquinate dehydratase, irreversible | 3-Dehydroquinate => 3-Dehydroshikimate + H2O | cytosol | 4.2.1.10 | Clostridiales_incertae_sedis_nov_ERR2221176.RAST.CDS.826 | -
shikimate dehydrogenase | 3-Dehydroshikimate + H+ + NADPH <=> NADP+ + Shikimate | cytosol | 1.1.1.25 | Clostridiales_incertae_sedis_nov_ERR2221176.RAST.CDS.1946 | -
shikimate kinase | ATP + Shikimate => ADP + H+ + Shikimate 5-phosphate | cytosol | 2.7.1.71 | Clostridiales_incertae_sedis_nov_ERR2221176.RAST.CDS.3938 | -
3-phosphoshikimate 1-carboxyvinyltransferase | Phosphoenolpyruvate + Shikimate 5-phosphate <=> 5-O-(1-Carboxyvinyl)-3-phosphoshikimate + phosphate | cytosol | 2.5.1.19 | Clostridiales_incertae_sedis_nov_ERR2221176.RAST.CDS.1943 | -
chorismate synthase | 5-O-(1-Carboxyvinyl)-3-phosphoshikimate => chorismate + phosphate | cytosol | 4.2.3.5 | Clostridiales_incertae_sedis_nov_ERR2221176.RAST.CDS.1944 | -
chorismate mutase | chorismate => Prephenate | cytosol | 5.4.99.5 | (Clostridiales_incertae_sedis_nov_ERR2221176.RAST.CDS.2806 or Clostridiales_incertae_sedis_nov_ERR2221176.RAST.CDS.1945) or Clostridiales_incertae_sedis_nov_ERR2221176.RAST.CDS.1945 | -
prephenate dehydratase | H+ + Prephenate => CO2 + H2O + keto-phenylpyruvate | cytosol | 4.2.1.51 | (Clostridiales_incertae_sedis_nov_ERR2221176.RAST.CDS.2806 or Clostridiales_incertae_sedis_nov_ERR2221176.RAST.CDS.1945) or Clostridiales_incertae_sedis_nov_ERR2221176.RAST.CDS.1945 | -

Subsystem: Phenylalanine metabolism